Multi-process regulation > Programmed Cell Death (PCD) system
Avicennia marina, MapMan bin assignment (PLAZA 5.0)

Identifier: 27.2
Parent bin: Multi-process regulation
Child terms with annotated genes: Multi-process regulation > Programmed Cell Death (PCD) system > PCD regulatory protein (LSD/LOL) (5); Multi-process regulation > Programmed Cell Death (PCD) system > PCD regulatory factor (ILP) (2); Multi-process regulation > Programmed Cell Death (PCD) system > PCD regulatory protein (CAD1) (3); Multi-process regulation > Programmed Cell Death (PCD) system > PCD regulatory protein (NSL1) (1); Multi-process regulation > Programmed Cell Death (PCD) system > LSD-interacting PCD regulatory protein (GILP) (1); Multi-process regulation > Programmed Cell Death (PCD) system > PCD suppressor (BI-1) (1); Multi-process regulation > Programmed Cell Death (PCD) system > vacuole-mediated cell death (12); Multi-process regulation > Programmed Cell Death (PCD) system > PCD suppressor (BON) (2); Multi-process regulation > Programmed Cell Death (PCD) system > BON-interacting PCD co-suppressor (BAP) (3); Multi-process regulation > Programmed Cell Death (PCD) system > PCD suppressor protein kinase (ADI3) (4); Multi-process regulation > Programmed Cell Death (PCD) system > PCD regulatory factor (PDCD5) (2); Multi-process regulation > Programmed Cell Death (PCD) system > CPR5-CKI signalling pathway (2)

Multi-process regulation > Programmed Cell Death (PCD) system > PCD regulatory protein (LSD/LOL) (5):
MSTRG.16312, MSTRG.14808, MSTRG.6246, MSTRG.7564, MSTRG.14698

Multi-process regulation > Programmed Cell Death (PCD) system > PCD regulatory factor (ILP) (2):
- MSTRG.14265
- MSTRG.11317

Multi-process regulation > Programmed Cell Death (PCD) system > PCD regulatory protein (CAD1) (3):
MSTRG.16185, MSTRG.7444, MSTRG.5508

Multi-process regulation > Programmed Cell Death (PCD) system > PCD regulatory protein (NSL1) (1):
- MSTRG.7352

Multi-process regulation > Programmed Cell Death (PCD) system > LSD-interacting PCD regulatory protein (GILP) (1):
- MSTRG.469

Multi-process regulation > Programmed Cell Death (PCD) system > PCD suppressor (BI-1) (1):
MSTRG.13775

Multi-process regulation > Programmed Cell Death (PCD) system > vacuole-mediated cell death (12):
MSTRG.24513, MSTRG.16590, MSTRG.8856, MSTRG.16589, MSTRG.7099, MSTRG.14045, MSTRG.27240, MSTRG.16591, MSTRG.26200, MSTRG.25938, MSTRG.1676, MSTRG.27802

Multi-process regulation > Programmed Cell Death (PCD) system > PCD suppressor (BON) (2):
- MSTRG.4645
- MSTRG.23240

Multi-process regulation > Programmed Cell Death (PCD) system > BON-interacting PCD co-suppressor (BAP) (3):
- MSTRG.17242
- MSTRG.20806
- MSTRG.17243

Multi-process regulation > Programmed Cell Death (PCD) system > PCD suppressor protein kinase (ADI3) (4):
- MSTRG.4931
- MSTRG.17126
- MSTRG.28151
- MSTRG.20691

Multi-process regulation > Programmed Cell Death (PCD) system > PCD regulatory factor (PDCD5) (2):
- MSTRG.14760
- MSTRG.16208

Multi-process regulation > Programmed Cell Death (PCD) system > CPR5-CKI signalling pathway (2):
- MSTRG.3808
- MSTRG.27507
